Organism: Aquilegia oxysepala
Source: MapMan bin assignment (PLAZA 5.0)

Genes assigned to this bin (1):
- Aqoxy7G00197

MapMan bin: Protein homeostasis > ubiquitin-proteasome system > ubiquitin-fold protein conjugation > SUMO conjugation (sumoylation) > SUMO chain-forming-ligase E4 enzyme (PIAL)
Identifier: 19.2.2.2.5
Parent bin: Protein homeostasis > ubiquitin-proteasome system > ubiquitin-fold protein conjugation > SUMO conjugation (sumoylation)
